# Aminobenzoate degradation - Providencia lanzhouensis
KEGG pathway plaz00627
Organism: Providencia lanzhouensis (Prokaryotes > Bacteria > Enterobacteria > Providencia)
Derived from the reference map by orthology, which does not show that the pathway is active here.
Class: Metabolism > Xenobiotics biodegradation and metabolism

Reactions:
  Anthraniloyl-CoA => 2-Amino-5-oxocyclohex-1-enecarbonyl-CoA. Anthraniloyl-CoA + Oxygen + 2 NADH + 2 H+ <=> 2-Amino-5-oxocyclohex-1-enecarbonyl-CoA + H2O + 2 NAD+ (R03998, EC 1.14.13.40). Catalysed by anthraniloyl-CoA monooxygenase: ACIH2S_02310.
  Anthraniloyl-CoA => 2-Amino-5-oxocyclohex-1-enecarbonyl-CoA. Anthraniloyl-CoA + Oxygen + 2 NADPH + 2 H+ <=> 2-Amino-5-oxocyclohex-1-enecarbonyl-CoA + H2O + 2 NADP+ (R03999, EC 1.14.13.40). Catalysed by anthraniloyl-CoA monooxygenase: ACIH2S_02310.
  Benzoyl phosphate => Benzoate. Benzoyl phosphate + H2O <=> Benzoate + Orthophosphate (R01421, EC 3.6.1.7). Catalysed by acylphosphatase: ACIH2S_06670.
  4-Hydroxyphenylglyoxylate => 4-Hydroxybenzaldehyde. 4-Hydroxyphenylglyoxylate <=> 4-Hydroxybenzaldehyde + CO2 (R02672, EC 4.1.1.7). Catalysed by benzoylformate decarboxylase: mdlC (ACIH2S_15045).
  alpha-Oxo-benzeneacetic acid => Benzaldehyde. alpha-Oxo-benzeneacetic acid <=> Benzaldehyde + CO2 (R01764, EC 4.1.1.7). Catalysed by benzoylformate decarboxylase: mdlC.
  Phenol => 4-Hydroxybenzoate. 4-Hydroxybenzoate <=> Phenol + CO2 (R01238, EC 4.1.1.61). Catalysed by flavin prenyltransferase: ACIH2S_12245.
  Crotonoyl-CoA => (S)-3-Hydroxybutanoyl-CoA. (S)-3-Hydroxybutanoyl-CoA <=> Crotonoyl-CoA + H2O (R03026, EC 4.2.1.17). Catalysed by enoyl-CoA hydratase: paaF (ACIH2S_00995).
  Benzonitrile => Benzoate. Benzonitrile + 2 H2O <=> Benzoate + Ammonia (R05591, EC 3.5.5.1). Catalysed by nitrilase: ACIH2S_02325.
